A KEGG organism pathway
Organism: Haloplanus rallus (Prokaryotes > Archaea > Methanobacteriota > Haloplanus)
Projected from a reference pathway through KEGG orthologs, so not all of it need apply to this organism.

[Genes]
EI982_15095: DNA primase [K02316; EC 2.7.7.101]
EI982_07985: reverse transcriptase-like protein [K03469; EC 3.1.26.4]
EI982_10110: ribonuclease HII [K03470; EC 3.1.26.4]
ligA (EI982_06330): NAD-dependent DNA ligase LigA [K01972; EC 6.5.1.2]
EI982_00300: type B DNA-directed DNA polymerase [K02319; EC 2.7.7.7]
EI982_00930: type B DNA-directed DNA polymerase [K02319; EC 2.7.7.7]
EI982_03205: type B DNA-directed DNA polymerase [K02319; EC 2.7.7.7]
EI982_08820: DNA polymerase [K02319; EC 2.7.7.7]
EI982_12520: DNA-directed DNA polymerase II small subunit [K02323; EC 2.7.7.7]
EI982_12785: DNA polymerase II large subunit [K02322; EC 2.7.7.7]
EI982_13220: helix-turn-helix domain-containing protein [K10726; EC 5.6.2.3]
priS (EI982_05340): DNA primase small subunit PriS [K02683; EC 2.7.7.102]
EI982_13730: DNA primase [K18882]
EI982_13580: single-stranded DNA binding protein [K07466]
EI982_12950: DNA polymerase sliding clamp [K04802]
EI982_13085: hypothetical protein [K04801]
EI982_13815: AAA family ATPase [K04801]
EI982_16165: replication factor C large subunit [K04800]
EI982_17285: DUF2075 domain-containing protein [K10742; EC 5.6.2.3, 3.1.-.-]
fen (EI982_16520): flap endonuclease-1 [K04799; EC 3.1.-.-]
EI982_01550: ATP-dependent DNA ligase [K10747; EC 6.5.1.1, 6.5.1.6, 6.5.1.7]

Name of this pathway: DNA replication - Haloplanus rallus
KEGG pathway hra03030
Class: Genetic Information Processing > Replication and repair
